# Protein export - Cryptobacterium curtum
KEGG pathway ccu03060
Organism: Cryptobacterium curtum (Prokaryotes > Bacteria > Actinomycetota > Cryptobacterium)
Projected from a reference pathway through KEGG orthologs, so not all of it need apply to this organism.
Class: Genetic Information Processing > Folding, sorting and degradation

Genes
Ccur_09800: preprotein translocase, SecY subunit [K03076]
Ccur_09680: preprotein translocase, SecE subunit [K03073]
Ccur_07170: protein translocase, SecG subunit [K03075]
Ccur_12600: protein-export membrane protein SecF/protein-export membrane protein SecD [K12257]
Ccur_14180: preprotein translocase subunit YidC [K03217]
Ccur_05460: protein translocase subunit secA [K03070; EC 7.4.2.8]
Ccur_05710: signal recognition particle subunit FFH/SRP54 (srp54) [K03106; EC 3.6.5.4]
Ccur_01560: bacterial signal recognition particle RNA [K01983]
Ccur_05700: signal recognition particle-docking protein FtsY [K03110]
Ccur_13250: twin arginine-targeting protein translocase, TatA/E family [K03116]
Ccur_13380: twin arginine-targeting protein translocase, TatA/E family [K03116]
Ccur_11740: twin arginine targeting protein translocase subunit TatC [K03118]
Ccur_00350: signal peptidase I [K03100; EC 3.4.21.89]
Ccur_06350: lipoprotein signal peptidase [K03101; EC 3.4.23.36]
